# Chloroalkane and chloroalkene degradation - Vibrio parahaemolyticus UCM-V493
KEGG pathway vph00625
Organism: Vibrio parahaemolyticus UCM-V493 (Prokaryotes > Bacteria > other Gammaproteobacteria > Vibrio)
Derived from the reference map by orthology, which does not show that the pathway is active here.
Class: Metabolism > Xenobiotics biodegradation and metabolism

[Reactions]
  trans-3-Chloro-2-propene-1-ol => trans-3-Chloroallyl aldehyde. trans-3-Chloro-2-propene-1-ol + NAD+ <=> trans-3-Chloroallyl aldehyde + NADH + H+ (R05233, EC 1.1.1.1). Catalysed by S-(hydroxymethyl)glutathione dehydrogenase / alcohol dehydrogenase: VPUCM_20065; acetaldehyde dehydrogenase / alcohol dehydrogenase: VPUCM_2224; alcohol dehydrogenase: VPUCM_21077.
  cis-3-Chloro-2-propene-1-ol => cis-3-Chloroallyl aldehyde. cis-3-Chloro-2-propene-1-ol + NAD+ <=> cis-3-Chloroallyl aldehyde + NADH + H+ (R05234, EC 1.1.1.1). Catalysed by S-(hydroxymethyl)glutathione dehydrogenase / alcohol dehydrogenase: VPUCM_20065; acetaldehyde dehydrogenase / alcohol dehydrogenase: VPUCM_2224; alcohol dehydrogenase: VPUCM_21077.
